7,8-dihydroneopterin triphosphate biosynthesis in Acinetobacter rongchengensis

Class: Cofactor biosynthesis. Proteins placed by automatic annotation (unreviewed entries).

Sub-pathway: 7,8-dihydroneopterin triphosphate from GTP
Step 1 of 1: GTP cyclohydrolase I (EC 3.5.4.16). Genes: folE (D7V20_05495, A0A3A8FDQ0)
  GTP + H2O = 7,8-dihydroneopterin 3'-triphosphate + formate + H(+) [RHEA:17473]
